Organism: Homo sapiens

Predicted complexes listed under this subunit:
FPGS, [this subunit] [hu.MAP2]
[this subunit], RAPGEF5 [hu.MAP2]
CHL1, ANK2, FPGS, [this subunit], RAPGEF5 [hu.MAP2]

Subunit: ANK3